A KEGG organism pathway
Organism: Gemmatirosa kalamazoonensis (Prokaryotes > Bacteria > Gemmatimonadota > Gemmatirosa)
Derived from the reference map by orthology, which does not show that the pathway is active here.

[Reaction sequence 1]
1) D-Glucose 1-phosphate => dTDP-glucose. dTTP + D-Glucose 1-phosphate <=> Diphosphate + dTDP-glucose (R02328, EC 2.7.7.24). Catalysed by glucose-1-phosphate thymidylyltransferase: J421_2465, J421_3942.
2) dTDP-glucose => dTDP-4-oxo-6-deoxy-D-glucose. dTDP-glucose <=> dTDP-4-oxo-6-deoxy-D-glucose + H2O (R06513, EC 4.2.1.46). Catalysed by dTDP-glucose 4,6-dehydratase: J421_0145, J421_2466.
3) dTDP-4-oxo-6-deoxy-D-glucose <=> dTDP-4-dehydro-beta-L-rhamnose (R06514, EC 5.1.3.13). Catalysed by dTDP-4-dehydrorhamnose 3,5-epimerase: J421_3512.
4) dTDP-4-dehydro-beta-L-rhamnose => dTDP-L-rhamnose. dTDP-L-rhamnose + NADP+ <=> dTDP-4-dehydro-beta-L-rhamnose + NADPH + H+ (R02777, EC 1.1.1.133). Catalysed by dTDP-4-dehydrorhamnose reductase: J421_3511.

[Reaction sequence 2]
1) GDP-mannose => GDP-4-dehydro-6-deoxy-D-mannose. GDP-mannose <=> GDP-4-dehydro-6-deoxy-D-mannose + H2O (R00888, EC 4.2.1.47). Catalysed by GDPmannose 4,6-dehydratase: J421_3573.
2) GDP-4-dehydro-6-deoxy-D-mannose => GDP-6-deoxy-D-mannose. GDP-6-deoxy-D-mannose + NAD+ <=> GDP-4-dehydro-6-deoxy-D-mannose + NADH + H+ (R03397, EC 1.1.1.281). Catalysed by GDP-4-dehydro-6-deoxy-D-mannose reductase: J421_3572. Alternatively: GDP-6-deoxy-D-mannose + NADP+ <=> GDP-4-dehydro-6-deoxy-D-mannose + NADPH + H+ (R03399, EC 1.1.1.281). Catalysed by GDP-4-dehydro-6-deoxy-D-mannose reductase: J421_3572.

[Reaction sequence 3 (genes listed for only part of it)]
1) Sedoheptulose 7-phosphate <=> D-glycero-beta-D-manno-Heptose 7-phosphate (R05645, EC 5.3.1.28). Catalysed by D-sedoheptulose 7-phosphate isomerase: J421_3519.
2) D-glycero-beta-D-manno-Heptose 7-phosphate => D-glycero-beta-D-manno-Heptose 1,7-bisphosphate. ATP + D-glycero-beta-D-manno-Heptose 7-phosphate <=> ADP + D-glycero-beta-D-manno-Heptose 1,7-bisphosphate (R05646, EC 2.7.1.167). Catalysed by D-glycero-beta-D-manno-heptose-7-phosphate kinase: J421_3478.
3) D-glycero-beta-D-manno-Heptose 1,7-bisphosphate => D-glycero-beta-D-manno-Heptose 1-phosphate. D-glycero-beta-D-manno-Heptose 1,7-bisphosphate + H2O <=> D-glycero-beta-D-manno-Heptose 1-phosphate + Orthophosphate (R05647, EC 3.1.3.82). Catalysed by D-glycero-D-manno-heptose 1,7-bisphosphate phosphatase: J421_2991.
4) D-glycero-beta-D-manno-Heptose 1-phosphate => ADP-D-glycero-beta-D-manno-heptose. ATP + D-glycero-beta-D-manno-Heptose 1-phosphate <=> Diphosphate + ADP-D-glycero-beta-D-manno-heptose (R05644, EC 2.7.7.70). Catalysed by D-glycero-beta-D-manno-heptose 1-phosphate adenylyltransferase: J421_3202.
5) ADP-D-glycero-beta-D-manno-heptose => ADP-L-glycero-beta-D-manno-heptose. Reaction R05176. No gene is listed for this step.

[Reaction sequence 4 (genes listed for only part of it)]
1) D-Ribulose 5-phosphate <=> D-Arabinose 5-phosphate. D-Arabinose 5-phosphate <=> D-Ribulose 5-phosphate (R01530, EC 5.3.1.13). Catalysed by arabinose-5-phosphate isomerase: J421_3254.
2) D-Arabinose 5-phosphate => 3-Deoxy-D-manno-octulosonate 8-phosphate. Reaction R03254. No gene is listed for this step.
3) 3-Deoxy-D-manno-octulosonate 8-phosphate => 3-Deoxy-D-manno-octulosonate. 3-Deoxy-D-manno-octulosonate 8-phosphate + H2O <=> 3-Deoxy-D-manno-octulosonate + Orthophosphate (R03350, EC 3.1.3.45). Catalysed by 3-deoxy-D-manno-octulosonate 8-phosphate phosphatase (KDO 8-P phosphatase): J421_3255.
4) 3-Deoxy-D-manno-octulosonate => CMP-3-deoxy-D-manno-octulosonate. CTP + 3-Deoxy-D-manno-octulosonate <=> Diphosphate + CMP-3-deoxy-D-manno-octulosonate (R03351, EC 2.7.7.38). Catalysed by 3-deoxy-manno-octulosonate cytidylyltransferase (CMP-KDO synthetase): J421_3258.

[Reaction sequence 5 (genes listed for only part of it)]
1) Sedoheptulose 7-phosphate <=> D-glycero-alpha-D-manno-Heptose 7-phosphate (R09769, EC 5.3.1.28). Catalysed by D-sedoheptulose 7-phosphate isomerase: J421_3519.
2) D-glycero-alpha-D-manno-Heptose 7-phosphate => D-glycero-alpha-D-manno-Heptose 1,7-bisphosphate. D-glycero-alpha-D-manno-Heptose 7-phosphate + ATP <=> D-glycero-alpha-D-manno-Heptose 1,7-bisphosphate + ADP (R09770, EC 2.7.1.168). Catalysed by D-glycero-alpha-D-manno-heptose-7-phosphate kinase: J421_2375.
3) D-glycero-alpha-D-manno-Heptose 1,7-bisphosphate => D-glycero-alpha-D-manno-Heptose 1-phosphate. D-glycero-alpha-D-manno-Heptose 1,7-bisphosphate + H2O <=> D-glycero-alpha-D-manno-Heptose 1-phosphate + Orthophosphate (R09771, EC 3.1.3.83). Catalysed by D-glycero-D-manno-heptose 1,7-bisphosphate phosphatase: J421_2991.
4) D-glycero-alpha-D-manno-Heptose 1-phosphate => GDP-D-glycero-alpha-D-manno-heptose. Reaction R09772. No gene is listed for this step.

[Reaction sequence 6 (genes listed for only part of it)]
1) UDP-N-acetyl-alpha-D-glucosamine => UDP-N-acetyl-2-amino-2-deoxy-D-glucuronate. UDP-N-acetyl-alpha-D-glucosamine + 2 NAD+ + H2O <=> UDP-N-acetyl-2-amino-2-deoxy-D-glucuronate + 2 NADH + 2 H+ (R00421, EC 1.1.1.136). Catalysed by UDP-N-acetyl-D-glucosamine dehydrogenase: J421_3569.
2) UDP-N-acetyl-2-amino-2-deoxy-D-glucuronate => UDP-2-acetamido-2-deoxy-alpha-D-ribo-hex-3-uluronate. UDP-N-acetyl-2-amino-2-deoxy-D-glucuronate + NAD+ <=> UDP-2-acetamido-2-deoxy-alpha-D-ribo-hex-3-uluronate + NADH + H+ (R10140, EC 1.1.1.335). Catalysed by UDP-N-acetyl-2-amino-2-deoxyglucuronate dehydrogenase: J421_2473.
3) UDP-2-acetamido-2-deoxy-alpha-D-ribo-hex-3-uluronate => UDP-2-acetamido-3-amino-2,3-dideoxy-alpha-D-glucuronate. Reaction R10141. No gene is listed for this step.
4) UDP-2-acetamido-3-amino-2,3-dideoxy-alpha-D-glucuronate => UDP-2,3-diacetamido-2,3-dideoxy-alpha-D-glucuronate. Acetyl-CoA + UDP-2-acetamido-3-amino-2,3-dideoxy-alpha-D-glucuronate <=> CoA + UDP-2,3-diacetamido-2,3-dideoxy-alpha-D-glucuronate (R10100, EC 2.3.1.201). Catalysed by UDP-2-acetamido-3-amino-2,3-dideoxy-glucuronate N-acetyltransferase: J421_2474.
5) UDP-2,3-diacetamido-2,3-dideoxy-alpha-D-glucuronate => UDP-2,3-diacetamido-2,3-dideoxy-alpha-D-mannuronate. Reaction R09600. No gene is listed for this step.

[Further reactions]
* UDP-glucose => UDP-glucuronate. UDP-glucose + H2O + 2 NAD+ <=> UDP-glucuronate + 2 NADH + 2 H+ (R00286, EC 1.1.1.22). Catalysed by UDPglucose 6-dehydrogenase: J421_0144, J421_2494.
* UDP-N-acetyl-alpha-D-glucosamine <=> UDP-N-acetyl-D-mannosamine (R00420, EC 5.1.3.14). Catalysed by UDP-N-acetylglucosamine 2-epimerase (non-hydrolysing): J421_2482, J421_4215.
* D-Mannose 1-phosphate <=> GDP-mannose. GTP + D-Mannose 1-phosphate <=> Diphosphate + GDP-mannose (R00885, EC 2.7.7.13). Catalysed by mannose-1-phosphate guanylyltransferase: J421_0142; mannose-1-phosphate guanylyltransferase: J421_1712, J421_3171.

The pathway described above: O-Antigen nucleotide sugar biosynthesis - Gemmatirosa kalamazoonensis
KEGG pathway gba00541
Class: Metabolism > Glycan biosynthesis and metabolism

[Modules complete in this genome]
* dTDP-L-Rha biosynthesis, Glc-1P => dTDP-L-Rha (M00793)
* GDP-D-Rha biosynthesis, GDP-Man => GDP-D-Rha (M01018)
